L-valine biosynthesis in Rhizophagus irregularis DAOM 197198w

Class: Amino-acid biosynthesis. Proteins placed by automatic annotation (unreviewed entries).

Sub-pathway: L-valine from pyruvate
Step 1 of 4: acetolactate synthase (EC 2.2.1.6). Genes: RirG_044300 (A0A015N7N1), RirG_001710 (A0A015NK69)
  2 pyruvate + H(+) = (2S)-2-acetolactate + CO2 [RHEA:25249]
Step 2 of 4: ketol-acid reductoisomerase (NADP(+)) (EC 1.1.1.86); ketol-acid reductoisomerase [NAD(P)(+)] (EC 1.1.1.383). Genes: RirG_072280 (A0A015KX33)
  (2R)-2,3-dihydroxy-3-methylbutanoate + NADP(+) = (2S)-2-acetolactate + NADPH + H(+) [RHEA:22068]
  (2R,3R)-2,3-dihydroxy-3-methylpentanoate + NADP(+) = (S)-2-ethyl-2-hydroxy-3-oxobutanoate + NADPH + H(+) [RHEA:13493]
Step 3 of 4: dihydroxy-acid dehydratase (EC 4.2.1.9). Genes: RirG_266860 (A0A015IAM2)
  (2R,3R)-2,3-dihydroxy-3-methylpentanoate = (S)-3-methyl-2-oxopentanoate + H2O [RHEA:27694]
  (2R)-2,3-dihydroxy-3-methylbutanoate = 3-methyl-2-oxobutanoate + H2O [RHEA:24809]

Not placed at a step:
Other members. Genes: RirG_072280 (A0A015JRF3)
